A KEGG organism pathway
Organism: Bacillus albus (Prokaryotes > Bacteria > Bacilli > Bacillus)
Projected from a reference pathway through KEGG orthologs, so not all of it need apply to this organism.

[Reactions]
- di-trans,poly-cis-Undecaprenyl diphosphate => di-trans,poly-cis-Undecaprenyl phosphate. di-trans,poly-cis-Undecaprenyl diphosphate + H2O <=> di-trans,poly-cis-Undecaprenyl phosphate + Orthophosphate (R05627, EC 3.6.1.27). Catalysed by undecaprenyl-diphosphatase: uppP (QRY64_03950), QRY64_05760, uppP (QRY64_09345), QRY64_15995; undecaprenyl-diphosphatase: QRY64_01655, QRY64_15410, QRY64_15910.
- D-Alanine + (DAG)1 (Glc)2 (GlcNAc)1 (Gro)2 (*)1 (P)2 => (Ala)1 (DAG)1 (Glc)2 (GlcNAc)1 (Gro)2 (*)1 (P)2. ATP + D-Alanine + G13185 <=> AMP + Diphosphate + G13186 (R12812, EC 6.1.1.13). Catalysed by D-alanine--poly(phosphoribitol) ligase subunit 1: dltA (QRY64_09290); membrane protein involved in D-alanine export: dltB (QRY64_09285); D-alanine transfer protein: dltD (QRY64_09275), dltD (QRY64_16335); D-alanine--poly(phosphoribitol) ligase subunit 2: dltC (QRY64_00935), dltC (QRY64_09280).
- D-Alanine + (DAG)1 (Gal)2 (Glc)1 (Gro)2 (*)1 (P)2 => (Ala)1 (DAG)1 (Gal)2 (Glc)1 (Gro)2 (*)1 (P)2. ATP + D-Alanine + G13192 <=> AMP + Diphosphate + G13193 (R12904, EC 6.1.1.13). Catalysed by D-alanine--poly(phosphoribitol) ligase subunit 1: dltA; membrane protein involved in D-alanine export: dltB; D-alanine transfer protein: dltD; D-alanine--poly(phosphoribitol) ligase subunit 2: dltC.
- UDP-N-acetyl-D-glucosamine + di-trans,poly-cis-Undecaprenyl phosphate => N-Acetyl-alpha-D-glucosaminyl-diphospho-ditrans,octacis-undecaprenol. UDP-N-acetyl-D-glucosamine + di-trans,poly-cis-Undecaprenyl phosphate <=> N-Acetyl-alpha-D-glucosaminyl-diphospho-ditrans,octacis-undecaprenol + UMP (R12859, EC 2.7.8.33). Catalysed by UDP-GlcNAc:undecaprenyl-phosphate/decaprenyl-phosphate GlcNAc-1-phosphate transferase: QRY64_28730.
- N-Acetyl-alpha-D-glucosaminyl-diphospho-ditrans,octacis-undecaprenol + UDP-N-acetyl-D-mannosamine => N-Acetyl-beta-D-mannosaminyl-(1->4)-N-acetyl-alpha-D-glucosaminyl-diphospho-ditrans,octacis-undecaprenol. UDP-N-acetyl-D-mannosamine + N-Acetyl-alpha-D-glucosaminyl-diphospho-ditrans,octacis-undecaprenol <=> N-Acetyl-beta-D-mannosaminyl-(1->4)-N-acetyl-alpha-D-glucosaminyl-diphospho-ditrans,octacis-undecaprenol + UDP (R06129, EC 2.4.1.187). Catalysed by N-acetylglucosaminyldiphosphoundecaprenol N-acetyl-beta-D-mannosaminyltransferase: QRY64_16440, QRY64_29875.
- D-Alanine + alpha-Glycosylated WTA => (Ala)1 (Glc)1 (GlcNAc)1 (Gro)2 (ManNAc)1 (*)1 (P)2 (PP-Und)1. ATP + D-Alanine + alpha-Glycosylated WTA <=> AMP + Diphosphate + G13180 (R12863, EC 6.1.1.13). Catalysed by D-alanine--poly(phosphoribitol) ligase subunit 1: dltA; membrane protein involved in D-alanine export: dltB; D-alanine transfer protein: dltD; D-alanine--poly(phosphoribitol) ligase subunit 2: dltC.
- D-Alanine + beta-Glycosylated WTA => (Ala)1 (Glc)1 (GlcNAc)1 (Gro)1 (ManNAc)1 (Rib-ol)2 (*)1 (P)3 (PP-Und)1. ATP + D-Alanine + beta-Glycosylated WTA <=> AMP + Diphosphate + G13171 (R12867, EC 6.1.1.13). Catalysed by D-alanine--poly(phosphoribitol) ligase subunit 1: dltA; membrane protein involved in D-alanine export: dltB; D-alanine transfer protein: dltD; D-alanine--poly(phosphoribitol) ligase subunit 2: dltC.
- D-Alanine + alpha-O-GlcNAcylated WTA => (Ala)1 (GlcNAc)2 (Gro)2 (ManNAc)1 (Rib-ol)1 (*)1 (P)3 (PP-Und)1. ATP + D-Alanine + alpha-O-GlcNAcylated WTA <=> AMP + Diphosphate + G13175 (R12871, EC 6.1.1.13). Catalysed by D-alanine--poly(phosphoribitol) ligase subunit 1: dltA; membrane protein involved in D-alanine export: dltB; D-alanine transfer protein: dltD; D-alanine--poly(phosphoribitol) ligase subunit 2: dltC.
- D-Alanine + beta-O-GlcNAcylated WTA => (Ala)1 (GlcNAc)2 (Gro)2 (ManNAc)1 (Rib-ol)1 (*)1 (P)3 (PP-Und)1. ATP + D-Alanine + beta-O-GlcNAcylated WTA <=> AMP + Diphosphate + G13177 (R12873, EC 6.1.1.13). Catalysed by D-alanine--poly(phosphoribitol) ligase subunit 1: dltA; membrane protein involved in D-alanine export: dltB; D-alanine transfer protein: dltD; D-alanine--poly(phosphoribitol) ligase subunit 2: dltC.
- D-Alanine + (GlcNAc)2 (Gro)2 (ManNAc)1 (Rib-ol)1 (*)1 (P)3 (PP-Und)1 => (Ala)1 (GlcNAc)2 (Gro)2 (ManNAc)1 (Rib-ol)1 (*)1 (P)3 (PP-Und)1. ATP + D-Alanine + G13178 <=> AMP + Diphosphate + G13179 (R12875, EC 6.1.1.13). Catalysed by D-alanine--poly(phosphoribitol) ligase subunit 1: dltA; membrane protein involved in D-alanine export: dltB; D-alanine transfer protein: dltD; D-alanine--poly(phosphoribitol) ligase subunit 2: dltC.
- UDP-D-glucose + 1,2-Diacyl-sn-glycerol => beta-Glc-DAG. UDP-D-glucose + 1,2-Diacyl-sn-glycerol <=> UDP + beta-Glc-DAG (R12898, EC 2.4.1.315). Catalysed by processive 1,2-diacylglycerol beta-glucosyltransferase: QRY64_04855.
- UDP-D-glucose + beta-Glc-DAG => Glc2-DAG. UDP-D-glucose + beta-Glc-DAG <=> UDP + Glc2-DAG (R12899, EC 2.4.1.315). Catalysed by processive 1,2-diacylglycerol beta-glucosyltransferase: QRY64_04855.
- Phosphatidylglycerol + Glc2-DAG => GroP-Glc2DAG. Phosphatidylglycerol + Glc2-DAG <=> 1,2-Diacyl-sn-glycerol + GroP-Glc2DAG (R12900, EC 2.7.8.20). Catalysed by lipoteichoic acid synthase: QRY64_09510, QRY64_16800, QRY64_21455, QRY64_28880.
- Phosphatidylglycerol + GroP-Glc2DAG => Polyglycerolphosphate lipoteichoic acid. n Phosphatidylglycerol + GroP-Glc2DAG <=> n 1,2-Diacyl-sn-glycerol + Polyglycerolphosphate lipoteichoic acid (R12901). Catalysed by lipoteichoic acid synthase: QRY64_09510, QRY64_16800, QRY64_21455, QRY64_28880.
- Phosphatidylglycerol + GroP-Gal-Glc-DAG => Polyglycerolphosphate lipoteichoic acid. n Phosphatidylglycerol + GroP-Gal-Glc-DAG <=> n 1,2-Diacyl-sn-glycerol + Polyglycerolphosphate lipoteichoic acid (R12813). Catalysed by lipoteichoic acid synthase: QRY64_09510, QRY64_16800, QRY64_21455, QRY64_28880.

[Other genes on the map]
- QRY64_05375: LCP family protein [K01005; EC 2.7.8.-]
- QRY64_06355: LCP family protein [K01005; EC 2.7.8.-]
- QRY64_11990: LCP family protein [K01005; EC 2.7.8.-]
- QRY64_20560: LCP family protein [K01005; EC 2.7.8.-]
- QRY64_28715: LCP family protein [K01005; EC 2.7.8.-]
- QRY64_29095: LytR family transcriptional regulator [K01005; EC 2.7.8.-]

The pathway described above: Teichoic acid biosynthesis - Bacillus albus
KEGG pathway balu00552
Class: Metabolism > Glycan biosynthesis and metabolism
